# Nucleotide metabolism > pyrimidines > catabolism > pseudouridine catabolic pathway > pseudouridine kinase (PUKI)

Organism: Schrenkiella parvula
Source: MapMan bin assignment (PLAZA 5.0)

Genes assigned to this bin (1):
- Sp1g36210

Identifier: 6.2.4.7.1
Parent bin: Nucleotide metabolism > pyrimidines > catabolism > pseudouridine catabolic pathway
